Protein homeostasis > ubiquitin-proteasome system > membrane-associated protein degradation > CDC48-NPL4-UFD1 chaperone complex
Chlamydomonas reinhardtii, MapMan bin assignment (PLAZA 5.0)

Identifier: 19.2.4.1
Parent bin: Protein homeostasis > ubiquitin-proteasome system > membrane-associated protein degradation
Child terms with annotated genes: Protein homeostasis > ubiquitin-proteasome system > membrane-associated protein degradation > CDC48-NPL4-UFD1 chaperone complex > platform ATPase component CDC48 (3); Protein homeostasis > ubiquitin-proteasome system > membrane-associated protein degradation > CDC48-NPL4-UFD1 chaperone complex > component UFD1 (1); Protein homeostasis > ubiquitin-proteasome system > membrane-associated protein degradation > CDC48-NPL4-UFD1 chaperone complex > component NPL4 (1)

Protein homeostasis > ubiquitin-proteasome system > membrane-associated protein degradation > CDC48-NPL4-UFD1 chaperone complex > platform ATPase component CDC48 (3):
CHLRE_06g269950v5, CHLRE_09g398550v5, CHLRE_17g700300v5

Protein homeostasis > ubiquitin-proteasome system > membrane-associated protein degradation > CDC48-NPL4-UFD1 chaperone complex > component UFD1 (1):
CHLRE_14g613350v5

Protein homeostasis > ubiquitin-proteasome system > membrane-associated protein degradation > CDC48-NPL4-UFD1 chaperone complex > component NPL4 (1):
- CHLRE_06g293051v5 (uncharacterized protein)
